# Nitrogen metabolism - Chryseobacterium piperi
KEGG pathway cpip00910
Organism: Chryseobacterium piperi (Prokaryotes > Bacteria > Bacteroidota > Chryseobacterium)
Derived from the reference map by orthology, which does not show that the pathway is active here.
Class: Metabolism > Energy metabolism

The biological process of the nitrogen cycle is a complex interplay among many microorganisms catalyzing different reactions, where nitrogen is found in various oxidation states ranging from +5 in nitrate to -3 in ammonia. The core nitrogen cycle involves four reduction pathways and two oxidation pathways. Nitrogen fixation is the process of reducing atmospheric molecular nitrogen to ammonia, a biologically useful reduced form incorporated into amino acids and other vital compounds. The ability of fixing atmospheric nitrogen by the nitrogenase enzyme complex is present in restricted prokaryotes (diazotrophs). The other reduction pathways are assimilatory nitrate reduction and dissimilatory nitrate reduction both for conversion to ammonia, and denitrification. Denitrification is a respiration in which nitrate or nitrite is reduced as a terminal electron acceptor under low oxygen or anoxic conditions, producing gaseous nitrogen compounds (N2, NO and N2O) to the atmosphere. The two oxidation pathways are nitrification and anaerobic ammonium oxidation (anammox). Nitrification is the oxidation of ammonia (NH3) with oxygen into nitrite followed by the oxidation of nitrite into nitrate. The first step is performed by ammonia-oxidizing microorganisms (e.g., Nitrosomonas and Nitrosococcus) and the second step by nitrite-oxidizing microorganisms (e.g., Nitrobacter). Anammox is a biochemical process of oxidizing ammonium (NH4+) into dinitrogen gas (N2) using nitrite as an electron acceptor. It occurs in the anammoxosome, a membrane bound compartment inside the cytoplasm, of anammox bacteria (e.g., Planctomycetes).

Reactions:
- Ammonia => L-Glutamine. ATP + L-Glutamate + Ammonia <=> ADP + Orthophosphate + L-Glutamine (R00253, EC 6.3.1.2). Catalysed by glutamine synthetase: CJF12_13455.
- L-Glutamate <=> Ammonia. L-Glutamate + NADP+ + H2O <=> 2-Oxoglutarate + Ammonia + NADPH + H+ (R00248, EC 1.4.1.13, 1.4.1.4). Catalysed by glutamate dehydrogenase (NADP+): CJF12_13690; glutamate synthase (NADPH) large chain: CJF12_07415; glutamate synthase (NADPH) small chain: gltD (CJF12_07410).
- L-Glutamine => L-Glutamate. 2 L-Glutamate + NADP+ <=> L-Glutamine + 2-Oxoglutarate + NADPH + H+ (R00114, EC 1.4.1.13). Catalysed by glutamate synthase (NADPH) large chain: CJF12_07415; glutamate synthase (NADPH) small chain: gltD.
- CO2 => HCO3-. HCO3- + H+ <=> CO2 + H2O (R10092, EC 4.2.1.1). Catalysed by carbonic anhydrase: CJF12_12810, CJF12_12825.
- 2-Nitropropane => Nitrite. Ethylnitronate + Oxygen + Reduced FMN <=> Acetaldehyde + Nitrite + FMN + H2O (R00025, EC 1.13.12.16). Catalysed by nitronate monooxygenase: CJF12_09530, CJF12_11695.

Compounds on the reference map, across all species:
Oxygen; CO2; Ammonia; L-Glutamate; Formate; L-Glutamine; Nitrite; Carbamoyl phosphate; Hydroxylamine; Nitrate; HCO3-; Formamide; Nitric oxide; Nitrogen; Nitrile; Nitrous oxide; Cyanate; Carbamate; Hydrazine; Nitroalkane

Related pathways:
- Arginine biosynthesis; Alanine, aspartate and glutamate metabolism; Cyanoamino acid metabolism; Glyoxylate and dicarboxylate metabolism; Methane metabolism
